Regulon: RrC378_p6 targets
Species: Raphanus raphanistrum
Database: PlantRegMap
Method: promoter scan with the factor's binding motif, no further support

Genes with the motif in their promoter (936):
RrC5885_p1, RrC1986_p3, RrC2906_p1, RrC742_p3, RrC605_p6, RrC5571_p1, RrC412_p1, RrC1158_p3, RrC8545_p2, RrC17519_p2, RrC1564_p5, RrC4945_p1, RrC41031_p1, RrC795_p6, RrC102_p14, RrC5226_p2, RrC2625_p6, RrC4859_p1, RrC4541_p4, RrC2579_p6, RrC435_p5, RrC2736_p2, RrC5145_p1, RrC2160_p1, RrC11482_p1,
RrC27426_p1, RrC1197_p2, RrC6186_p1, RrC21986_p1, RrC3281_p3, RrC1752_p4, RrC1225_p2, RrC50218_p1, RrC17820_p1, RrC1794_p1, RrC1253_p4, RrC2651_p1, RrC11005_p1, RrC7868_p1, RrC19_p7, RrC10244_p1, RrC600_p7, RrC8695_p1, RrC2385_p2, RrC203_p3, RrC11184_p1, RrC201_p6, RrC8030_p2, RrC395_p1, RrC3721_p3,
RrC4121_p1, RrC46_p5, RrC2536_p2, RrC6820_p1, RrC604_p5, RrC15381_p1, RrC3190_p2, RrC5789_p3, RrC6324_p1, RrC164_p8, RrC382_p8, RrC4836_p1, RrC690_p1, RrC2893_p1, RrC1414_p3, RrC288_p5, RrC2239_p1, RrC5442_p4, RrC3258_p4, RrC101_p7, RrC8095_p1, RrC121_p4, RrC21704_p2, RrC6420_p2, RrC13529_p2,
RrC772_p3, RrC1448_p1, RrC392_p6, RrC17228_p1, RrC5_p6, RrC2810_p4, RrC78_p4, RrC80_p8, RrC21167_p1, RrC511_p4, RrC1450_p3, RrC1025_p1, RrC2959_p2, RrC403_p8, RrC2116_p2, RrC13002_p1, RrC10087_p2, RrC1614_p3, RrC2454_p2, RrC500_p2, RrC6661_p3, RrC1290_p5, RrC776_p1, RrC2289_p1, RrC950_p1,
RrC3013_p1, RrC3121_p2, RrC167_p4, RrC1716_p1, RrC1630_p1, RrC6271_p1, RrC8902_p1, RrC2973_p3, RrC8218_p1, RrC3629_p1, RrC6029_p2, RrC3124_p4, RrC4598_p1, RrC9425_p1, RrC808_p4, RrC308_p8, RrC5714_p1, RrC2561_p1, RrC1183_p6, RrC33_p6, RrC11997_p1, RrC37_p9, RrC3774_p2, RrC439_p6, RrC11361_p1,
RrC457_p7, RrC3668_p1, RrC6606_p2, RrC1002_p4, RrC34307_p1, RrC9555_p1, RrC12466_p3, RrC5116_p1, RrC1137_p3, RrC202_p1, RrC2260_p2, RrC21807_p1, RrC33207_p1, RrC3442_p2, RrC829_p1, RrC121_p5, RrC11794_p1, RrC9739_p1, RrC1143_p4, RrC6957_p3, RrC265_p2, RrC12102_p1, RrC96_p7, RrC9682_p1, RrC9902_p2,
RrC5760_p4, RrC2864_p2, RrC3407_p4, RrC196_p8, RrC8843_p1, RrC25777_p1, RrC7830_p1, RrC603_p6, RrC18382_p1, RrC1563_p1, RrC2108_p2, RrC16301_p1, RrC27911_p1, RrC1771_p3, RrC13873_p1, RrC4958_p1, RrC695_p1, RrC687_p1, RrC3958_p3, RrC1943_p3, RrC10009_p1, RrC2589_p1, RrC11931_p1, RrC1351_p5, RrC10492_p2,
RrC9879_p2, RrC7402_p1, RrC943_p5, RrC458_p3, RrC10211_p2, RrC16_p17, RrC9179_p1, RrC3612_p1, RrC7327_p1, RrC4013_p2, RrC7325_p1, RrC16523_p1, RrC18458_p1, RrC10507_p2, RrC5295_p2, RrC2584_p3, RrC5069_p1, RrC159_p2, RrC10253_p2, RrC1933_p1, RrC23667_p1, RrC4790_p2, RrC5271_p2, RrC14358_p1, RrC84_p3,
RrC522_p3, RrC4925_p2, RrC854_p1, RrC2085_p1, RrC13693_p1, RrC5840_p1, RrC426_p3, RrC426_p2, RrC9081_p1, RrC7905_p1, RrC133_p5, RrC18816_p1, RrC36415_p1, RrC478_p2, RrC11120_p1, RrC11778_p2, RrC4492_p1, RrC36516_p1, RrC728_p7, RrC41293_p1, RrC5199_p2, RrC23924_p1, RrC8527_p2, RrC2539_p2, RrC4097_p1,
RrC27119_p1, RrC1992_p2, RrC4011_p1, RrC3825_p2, RrC1914_p1, RrC2944_p1, RrC6370_p1, RrC5660_p3, RrC2330_p1, RrC8815_p2, RrC13465_p1, RrC18806_p1, RrC30643_p1, RrC3182_p2, RrC3796_p1, RrC1263_p5, RrC26150_p1, RrC1238_p2, RrC9312_p1, RrC4086_p4, RrC774_p1, RrC2094_p1, RrC4711_p1, RrC8816_p1, RrC4651_p1,
RrC577_p7, RrC580_p3, RrC43_p1, RrC722_p3, RrC3258_p5, RrC83_p4, RrC3512_p3, RrC80_p3, RrC16917_p1, RrC7869_p2, RrC1402_p3, RrC19714_p1, RrC2068_p3, RrC317_p3, RrC2778_p4, RrC522_p4, RrC23348_p1, RrC406_p2, RrC405_p2, RrC943_p6, RrC9692_p1, RrC5708_p2, RrC517_p1, RrC126_p4, RrC504_p5,
RrC126_p5, RrC5756_p1, RrC17045_p1, RrC9142_p2, RrC9608_p2, RrC6849_p2, RrC6986_p1, RrC11947_p2, RrC1771_p4, RrC4166_p2, RrC44_p12, RrC4748_p1, RrC14270_p1, RrC7604_p1, RrC704_p3, RrC1338_p2, RrC37163_p1, RrC6940_p1, RrC488_p3, RrC3662_p1, RrC15237_p1, RrC10469_p3, RrC885_p1, RrC1548_p3, RrC2554_p2,
RrC1342_p5, RrC11829_p1, RrC6041_p2, RrC7838_p2, RrC2550_p2, RrC955_p2, RrC14450_p1, RrC1100_p5, RrC5851_p1, RrC324_p6, RrC21418_p1, RrC576_p1, RrC12121_p3, RrC320_p3, RrC729_p2, RrC17367_p1, RrC368_p3, RrC4399_p3, RrC4017_p3, RrC2661_p1, RrC544_p1, RrC5290_p2, RrC7_p14, RrC1847_p2, RrC130_p8,
RrC5691_p3, RrC5005_p1, RrC5373_p2, RrC10181_p2, RrC1238_p1, RrC5069_p2, RrC10747_p3, RrC5667_p3, RrC16850_p1, RrC7393_p1, RrC6731_p3, RrC1923_p4, RrC634_p2, RrC178_p9, RrC301_p2, RrC7053_p2, RrC72_p2, RrC5365_p4, RrC10707_p2, RrC4961_p1, RrC22913_p1, RrC2426_p1, RrC1352_p1, RrC2937_p4, RrC26765_p1,
RrC9817_p1, RrC175_p5, RrC28_p15, RrC13519_p1, RrC10438_p3, RrC9165_p1, RrC6714_p2, RrC257_p8, RrC4677_p2, RrC33340_p1, RrC1137_p1, RrC5421_p3, RrC45_p1, RrC5777_p3, RrC17975_p1, RrC11211_p2, RrC132_p5, RrC2397_p1, RrC2194_p2, RrC830_p3, RrC2253_p4, RrC2481_p1, RrC2381_p2, RrC1479_p1, RrC34583_p1,
RrC4356_p2, RrC6065_p2, RrC4846_p1, RrC18429_p1, RrC32980_p1, RrC5307_p1, RrC5086_p2, RrC232_p2, RrC11639_p2, RrC8794_p3, RrC1495_p3, RrC4100_p1, RrC14070_p1, RrC18911_p1, RrC5543_p2, RrC17746_p1, RrC96_p10, RrC11696_p1, RrC283_p2, RrC13194_p2, RrC1826_p3, RrC3632_p6, RrC4670_p1, RrC7413_p1, RrC14039_p2,
RrC9706_p2, RrC5553_p1, RrC9151_p1, RrC25345_p2, RrC5315_p3, RrC2663_p2, RrC9237_p1, RrC6051_p2, RrC25511_p2, RrC9459_p1, RrC1206_p2, RrC3430_p1, RrC1079_p2, RrC8886_p1, RrC3839_p5, RrC24043_p1, RrC2535_p3, RrC4663_p5, RrC2788_p3, RrC7585_p1, RrC6249_p1, RrC12202_p2, RrC2872_p2, RrC6287_p2, RrC19508_p1,
RrC6730_p1, RrC7235_p1, RrC725_p3, RrC32335_p1, RrC25291_p1, RrC1289_p3, RrC5498_p2, RrC754_p7, RrC8009_p1, RrC9520_p1, RrC4013_p1, RrC2305_p2, RrC11385_p2, RrC3719_p3, RrC2591_p2, RrC22021_p1, RrC896_p2, RrC3580_p1, RrC1110_p8, RrC13904_p1, RrC9158_p2, RrC32912_p1, RrC655_p6, RrC36_p4, RrC4835_p2,
RrC311_p4, RrC21936_p1, RrC1832_p5, RrC6044_p2, RrC590_p6, RrC5651_p1, RrC262_p8, RrC7009_p2, RrC16857_p1, RrC4055_p2, RrC632_p7, RrC3105_p2, RrC15383_p1, RrC29633_p1, RrC4164_p4, RrC15380_p1, RrC50788_p1, RrC1612_p1, RrC761_p4, RrC5228_p2, RrC17866_p1, RrC12014_p1, RrC6406_p1, RrC2458_p6, RrC3101_p4,
RrC3090_p3, RrC3461_p3, RrC7422_p3, RrC23344_p1, RrC1814_p3, RrC5346_p1, RrC5739_p2, RrC11663_p2, RrC12106_p2, RrC3054_p4, RrC157_p10, RrC6792_p1, RrC3253_p4, RrC16571_p1, RrC6219_p2, RrC999_p6, RrC8948_p1, RrC2322_p1, RrC9516_p2, RrC366_p5, RrC3894_p2, RrC1567_p3, RrC18274_p1, RrC151_p10, RrC2637_p2,
RrC15811_p1, RrC10772_p1, RrC46542_p1, RrC6098_p2, RrC18160_p1, RrC5167_p1, RrC987_p6, RrC26281_p1, RrC14553_p1, RrC24065_p1, RrC136_p8, RrC6429_p2, RrC6215_p1, RrC6829_p4, RrC841_p7, RrC15454_p1, RrC7814_p2, RrC6616_p1, RrC43745_p1, RrC10033_p2, RrC2629_p4, RrC18165_p1, RrC18891_p1, RrC456_p8, RrC6899_p1,
RrC7370_p1, RrC10513_p2, RrC2146_p4, RrC7324_p3, RrC9244_p1, RrC2412_p3, RrC2157_p1, RrC2555_p2, RrC9384_p1, RrC4469_p2, RrC12844_p1, RrC789_p5, RrC824_p6, RrC11700_p3, RrC1375_p3, RrC33988_p1, RrC8014_p2, RrC1948_p2, RrC1609_p2, RrC368_p2, RrC885_p3, RrC8995_p2, RrC5848_p2, RrC4242_p4, RrC36061_p1,
RrC725_p2, RrC783_p1, RrC17067_p2, RrC22617_p1, RrC569_p3, RrC9136_p1, RrC398_p1, RrC15145_p1, RrC8523_p2, RrC9395_p1, RrC3633_p1, RrC14117_p2, RrC1981_p5, RrC5341_p3, RrC15640_p1, RrC10028_p1, RrC1369_p2, RrC1536_p1, RrC4873_p2, RrC13746_p2, RrC11320_p1, RrC593_p1, RrC7952_p2, RrC28189_p2, RrC3127_p1,
RrC16455_p1, RrC314_p3, RrC11188_p1, RrC3085_p3, RrC19316_p1, RrC6601_p1, RrC3709_p1, RrC13755_p1, RrC7238_p2, RrC11840_p1, RrC10253_p1, RrC26_p2, RrC1636_p1, RrC566_p6, RrC146_p2, RrC2611_p2, RrC2218_p1, RrC20109_p2, RrC7887_p2, RrC5634_p2, RrC218_p4, RrC5103_p2, RrC17935_p2, RrC10258_p1, RrC6593_p1,
RrC1794_p2, RrC6452_p3, RrC7952_p1, RrC6360_p1, RrC155_p2, RrC535_p4, RrC15934_p1, RrC795_p5, RrC7189_p1, RrC439_p5, RrC47165_p1, RrC4414_p2, RrC4281_p2, RrC1577_p2, RrC3726_p1, RrC14530_p1, RrC15281_p2, RrC7497_p1, RrC7678_p1, RrC4756_p3, RrC2552_p1, RrC316_p4, RrC3229_p6, RrC7294_p1, RrC1318_p1,
RrC16468_p1, RrC2212_p5, RrC15831_p1, RrC4176_p2, RrC1894_p1, RrC8004_p2, RrC1557_p1, RrC1303_p2, RrC1831_p1, RrC211_p4, RrC578_p2, RrC1724_p3, RrC6355_p1, RrC42665_p1, RrC419_p4, RrC15515_p1, RrC105_p7, RrC324_p4, RrC1167_p2, RrC17647_p1, RrC4411_p1, RrC1821_p4, RrC42488_p1, RrC10367_p1, RrC2276_p1,
RrC1431_p1, RrC24803_p1, RrC4106_p1, RrC1227_p4, RrC11302_p2, RrC11948_p2, RrC5697_p1, RrC10233_p1, RrC1213_p3, RrC11863_p1, RrC15575_p1, RrC7110_p1, RrC27509_p1, RrC9194_p1, RrC7466_p1, RrC16369_p1, RrC232_p3, RrC7818_p4, RrC14482_p1, RrC2099_p5, RrC4270_p5, RrC990_p3, RrC2958_p1, RrC6922_p1, RrC1615_p5,
RrC6772_p1, RrC1911_p1, RrC1326_p1, RrC1319_p2, RrC14105_p1, RrC2245_p1, RrC1367_p4, RrC3412_p2, RrC33254_p1, RrC30204_p1, RrC12234_p2, RrC13087_p1, RrC24238_p1, RrC831_p1, RrC8168_p1, RrC24840_p1, RrC28248_p1, RrC111_p10, RrC7220_p1, RrC2672_p1, RrC300_p8, RrC4676_p2, RrC2815_p1, RrC2599_p1, RrC1413_p1,
RrC255_p6, RrC3345_p2, RrC2114_p2, RrC171_p6, RrC647_p6, RrC2097_p2, RrC32_p13, RrC538_p8, RrC8462_p2, RrC4511_p5, RrC14272_p1, RrC9085_p1, RrC2332_p2, RrC2682_p2, RrC4543_p2, RrC5991_p2, RrC11102_p3, RrC6318_p1, RrC249_p9, RrC5828_p2, RrC1808_p2, RrC6904_p1, RrC13470_p2, RrC5848_p1, RrC35947_p1,
RrC4538_p4, RrC2160_p3, RrC8655_p1, RrC438_p5, RrC4812_p2, RrC1588_p6, RrC5743_p3, RrC6715_p2, RrC30193_p1, RrC1991_p3, RrC4643_p1, RrC785_p2, RrC2956_p2, RrC6510_p1, RrC1450_p2, RrC12217_p2, RrC848_p3, RrC30724_p1, RrC9026_p4, RrC1050_p4, RrC389_p2, RrC14287_p2, RrC576_p3, RrC4389_p1, RrC12605_p1,
RrC2973_p4, RrC1995_p4, RrC7101_p1, RrC6165_p1, RrC8713_p1, RrC5845_p2, RrC2501_p2, RrC494_p6, RrC3165_p2, RrC7329_p3, RrC5561_p3, RrC6980_p1, RrC170_p2, RrC4400_p1, RrC1259_p3, RrC707_p2, RrC3148_p1, RrC1916_p3, RrC448_p7, RrC12264_p1, RrC425_p4, RrC34_p6, RrC6543_p2, RrC5486_p4, RrC35_p5,
RrC2110_p2, RrC12121_p2, RrC2259_p3, RrC21289_p1, RrC3945_p3, RrC4591_p4, RrC4636_p1, RrC1840_p3, RrC8775_p2, RrC11658_p1, RrC6684_p2, RrC7035_p1, RrC3928_p1, RrC19899_p1, RrC3604_p3, RrC2295_p2, RrC859_p1, RrC29340_p1, RrC2351_p2, RrC218_p12, RrC2551_p3, RrC411_p3, RrC19587_p1, RrC843_p3, RrC4317_p1,
RrC26265_p1, RrC4972_p1, RrC19479_p1, RrC4888_p2, RrC528_p2, RrC648_p4, RrC5390_p1, RrC5650_p1, RrC6557_p2, RrC8790_p1, RrC942_p4, RrC31556_p1, RrC1839_p2, RrC896_p1, RrC7682_p1, RrC9379_p2, RrC4283_p4, RrC1821_p5, RrC12196_p2, RrC9963_p1, RrC185_p2, RrC10087_p1, RrC19435_p1, RrC760_p6, RrC3102_p2,
RrC6242_p1, RrC30516_p1, RrC15884_p1, RrC18743_p1, RrC1397_p2, RrC11017_p1, RrC2886_p2, RrC15929_p1, RrC1115_p1, RrC5464_p2, RrC38964_p1, RrC8512_p2, RrC1104_p2, RrC13291_p2, RrC9185_p1, RrC1421_p1, RrC1572_p3, RrC7067_p1, RrC3111_p1, RrC1198_p7, RrC1088_p1, RrC3422_p3, RrC5984_p2, RrC2412_p2, RrC7343_p1,
RrC6831_p4, RrC19747_p2, RrC6319_p1, RrC1936_p1, RrC110_p11, RrC6_p12, RrC393_p1, RrC12467_p1, RrC8060_p1, RrC6985_p2, RrC1582_p2, RrC143_p5, RrC385_p3, RrC8666_p2, RrC8493_p2, RrC7496_p1, RrC1728_p2, RrC395_p5, RrC7350_p1, RrC209_p11, RrC47021_p1, RrC300_p2, RrC2637_p3, RrC6_p8, RrC6180_p4,
RrC660_p7, RrC4616_p1, RrC449_p4, RrC6947_p1, RrC2101_p2, RrC10730_p1, RrC3512_p2, RrC9675_p1, RrC4467_p2, RrC4378_p3, RrC6988_p1, RrC4858_p2, RrC213_p4, RrC8330_p3, RrC1279_p2, RrC18_p3, RrC6857_p1, RrC7654_p2, RrC15802_p1, RrC7991_p1, RrC9810_p1, RrC7684_p2, RrC6452_p4, RrC328_p6, RrC143_p4,
RrC2328_p1, RrC13111_p1, RrC15230_p1, RrC16351_p1, RrC21704_p1, RrC2973_p2, RrC8469_p1, RrC14765_p1, RrC10374_p1, RrC6136_p1, RrC530_p8, RrC5220_p2, RrC726_p3, RrC5611_p4, RrC9015_p2, RrC41145_p1, RrC2271_p4, RrC85_p12, RrC2778_p3, RrC5994_p1, RrC841_p8, RrC11322_p1, RrC2218_p3, RrC11333_p2, RrC2068_p4,
RrC371_p5, RrC4536_p2, RrC1179_p2, RrC2856_p4, RrC5341_p2, RrC987_p1, RrC3448_p1, RrC4799_p3, RrC4641_p1, RrC3255_p3, RrC21675_p1
